Inflorescence development

Organism: Cucumis sativus
Source: Plant Reactome R-CSA-8934088; GO: inflorescence development (GO:0010229)

Inferred computationally, by protein orthology, from the curated rice pathway; names of forms and residue numbers follow that pathway's proteins.

Parent pathway: Reproductive structure development
Child pathways:
- Long day regulated expression of florigens
- Short day regulated expression of florigens
- Transition from vegetative to reproductive shoot apical meristem

Participating genes (sub-pathways included) (22): Csa_1G699620, Csa_3G736760, Csa_4G024050, Csa_4G037610, Csa_6G150540, LOC101203243, LOC101204149, LOC101204380, LOC101207482, LOC101207572, LOC101207907, LOC101209714, LOC101210608, LOC101211720, LOC101212197, LOC101218565, LOC101219152, LOC101220456, LOC101221173, LOC101222024, LOC101222068, LOC101222501